A KEGG organism pathway
Organism: Sulfurisphaera ohwakuensis (Prokaryotes > Archaea > Thermoproteota > Sulfurisphaera)
The steps and any description are KEGG's general ones. This genome's genes are matched to them by orthology.

Reaction sequence 1
(1) D-Fructose 6-phosphate => D-Glucosamine 6-phosphate. L-Glutamine + D-Fructose 6-phosphate <=> L-Glutamate + D-Glucosamine 6-phosphate (R00768, EC 2.6.1.16). Catalysed by glutamine---fructose-6-phosphate transaminase (isomerizing): glmS (D1869_11940), glmS (D1869_13780).
(2) D-Glucosamine 6-phosphate <=> D-Galactosamine 6-phosphate (R12220, EC 5.1.3.42). Catalysed by D-glucosamine-6-phosphate 4-epimerase: D1869_12345.
(3) D-Galactosamine 6-phosphate <=> alpha-D-Galactosamine 1-phosphate (R12221, EC 5.4.2.13). Catalysed by phosphogalactosamine/phosphoglucosamine mutase: glmM (D1869_00715).
(4) alpha-D-Galactosamine 1-phosphate => N-Acetyl-alpha-D-galactosamine 1-phosphate. Acetyl-CoA + alpha-D-Galactosamine 1-phosphate <=> CoA + N-Acetyl-alpha-D-galactosamine 1-phosphate (R12242, EC 2.3.1.276). Catalysed by UDP-N-acetylglucosamine diphosphorylase / glucose-1-phosphate thymidylyltransferase / UDP-N-acetylgalactosamine diphosphorylase / glucosamine-1-phosphate N-acetyltransferase / galactosamine-1-phosphate N-acetyltransferase: D1869_02050.
(5) N-Acetyl-alpha-D-galactosamine 1-phosphate <=> UDP-N-acetyl-D-galactosamine. UTP + N-Acetyl-alpha-D-galactosamine 1-phosphate <=> Diphosphate + UDP-N-acetyl-D-galactosamine (R10183, EC 2.7.7.83). Catalysed by UDP-N-acetylglucosamine diphosphorylase / glucose-1-phosphate thymidylyltransferase / UDP-N-acetylgalactosamine diphosphorylase / glucosamine-1-phosphate N-acetyltransferase / galactosamine-1-phosphate N-acetyltransferase: D1869_02050.

Reaction sequence 2
(1) D-Fructose 6-phosphate => D-Glucosamine 6-phosphate. Reaction R00768 (glmS), as in step 1 of reaction sequence 1.
(2) D-Glucosamine 6-phosphate <=> alpha-D-Glucosamine 1-phosphate. alpha-D-Glucosamine 1-phosphate <=> D-Glucosamine 6-phosphate (R02060, EC 5.4.2.10). Catalysed by phosphogalactosamine/phosphoglucosamine mutase: glmM.
(3) alpha-D-Glucosamine 1-phosphate => N-Acetyl-alpha-D-glucosamine 1-phosphate. Acetyl-CoA + alpha-D-Glucosamine 1-phosphate <=> CoA + N-Acetyl-alpha-D-glucosamine 1-phosphate (R05332, EC 2.3.1.157). Catalysed by UDP-N-acetylglucosamine diphosphorylase / glucose-1-phosphate thymidylyltransferase / UDP-N-acetylgalactosamine diphosphorylase / glucosamine-1-phosphate N-acetyltransferase / galactosamine-1-phosphate N-acetyltransferase: D1869_02050.
(4) N-Acetyl-alpha-D-glucosamine 1-phosphate => UDP-N-acetyl-alpha-D-glucosamine. UTP + N-Acetyl-alpha-D-glucosamine 1-phosphate <=> Diphosphate + UDP-N-acetyl-alpha-D-glucosamine (R00416, EC 2.7.7.23). Catalysed by UDP-N-acetylglucosamine diphosphorylase / glucose-1-phosphate thymidylyltransferase / UDP-N-acetylgalactosamine diphosphorylase / glucosamine-1-phosphate N-acetyltransferase / galactosamine-1-phosphate N-acetyltransferase: D1869_02050.

Reaction sequence 3
(1) D-Fructose 6-phosphate <=> D-Mannose 6-phosphate. D-Mannose 6-phosphate <=> D-Fructose 6-phosphate (R00772, EC 5.3.1.8). Catalysed by glucose/mannose-6-phosphate isomerase: D1869_12345.
(2) D-Mannose 6-phosphate <=> D-Mannose 1-phosphate (R01818, EC 5.4.2.8). Catalysed by phosphomannomutase / phosphoglucomutase: glmM.
(3) D-Mannose 1-phosphate <=> GDP-mannose. GTP + D-Mannose 1-phosphate <=> Diphosphate + GDP-mannose (R00885, EC 2.7.7.13). Catalysed by mannose-1-phosphate guanylyltransferase: D1869_12565.

Further reactions
- alpha-D-Glucose 6-phosphate <=> D-Glucose 1-phosphate. D-Glucose 1-phosphate <=> alpha-D-Glucose 6-phosphate (R00959, EC 5.4.2.2). Catalysed by phosphomannomutase / phosphoglucomutase: glmM.
- UDP-glucose <=> UDP-alpha-D-galactose (R00291, EC 5.1.3.2). Catalysed by UDP-glucose 4-epimerase: D1869_00390.
- N-Acetyl-D-glucosamine 6-phosphate => D-Glucosamine 6-phosphate. N-Acetyl-D-glucosamine 6-phosphate + H2O <=> D-Glucosamine 6-phosphate + Acetate (R02059, EC 3.5.1.25). Catalysed by N-acetylglucosamine-6-phosphate deacetylase: nagA (D1869_13785).
- alpha-D-Glucose 6-phosphate <=> beta-D-Fructose 6-phosphate (R02740, EC 5.3.1.9). Catalysed by glucose/mannose-6-phosphate isomerase: D1869_12345.
- alpha-D-Glucose 6-phosphate <=> D-Fructose 6-phosphate (R13199, EC 5.3.1.9). Catalysed by glucose/mannose-6-phosphate isomerase: D1869_12345.
- D-Glucose 1-phosphate => dTDP-glucose. dTTP + D-Glucose 1-phosphate <=> Diphosphate + dTDP-glucose (R02328, EC 2.7.7.24). Catalysed by glucose-1-phosphate thymidylyltransferase: D1869_08750, D1869_11930; UDP-N-acetylglucosamine diphosphorylase / glucose-1-phosphate thymidylyltransferase / UDP-N-acetylgalactosamine diphosphorylase / glucosamine-1-phosphate N-acetyltransferase / galactosamine-1-phosphate N-acetyltransferase: D1869_02050.
- UDP-glucose => UDP-6-sulfoquinovose. UDP-glucose + Sulfite <=> UDP-6-sulfoquinovose + H2O (R05775, EC 3.13.1.1). Catalysed by UDP-sulfoquinovose synthase: D1869_12895.

The pathway described above: Amino sugar and nucleotide sugar metabolism - Sulfurisphaera ohwakuensis
KEGG pathway soh00520
Class: Metabolism > Glycan biosynthesis and metabolism

Modules complete in this genome
- UDP-GlcNAc biosynthesis, prokaryotes, Fru-6P => UDP-GlcNAc (M00909)
- UDP-GalNAc biosynthesis, Fru-6P => UDP-GalNAc (M01002)
- GDP-Man biosynthesis, Fru-6P => GDP-Man (M01000)
